A KEGG organism pathway
Organism: Mycobacterium kansasii ATCC 12478 (Prokaryotes > Bacteria > Actinomycetota > Mycobacterium)
The steps and any description are KEGG's general ones. This genome's genes are matched to them by orthology.
Only part of this genome's gene assignments is listed here.

Reaction sequence 1
(1) Cob(II)yrinate a,c diamide => Adenosyl cobyrinate a,c diamide. 2 ATP + 2 Cob(II)yrinate a,c diamide + [Reduced NADPH---hemoprotein reductase] <=> 2 Triphosphate + 2 Adenosyl cobyrinate a,c diamide + [Oxidized NADPH---hemoprotein reductase] (R12184, EC 2.5.1.17). Catalysed by cob(I)alamin adenosyltransferase: MKAN_06320; cob(I)alamin adenosyltransferase: MKAN_24750.
(2) Adenosyl cobyrinate a,c diamide => Adenosyl cobyrinate hexaamide. Adenosyl cobyrinate a,c diamide + 4 L-Glutamine + 4 ATP + 4 H2O <=> Adenosyl cobyrinate hexaamide + 4 L-Glutamate + 4 Orthophosphate + 4 ADP (R05225, EC 6.3.5.10). Catalysed by adenosylcobyric acid synthase: MKAN_24560.
(3) Adenosyl cobyrinate hexaamide => Adenosyl cobinamide. ATP + Adenosyl cobyrinate hexaamide + (R)-1-Aminopropan-2-ol <=> ADP + Orthophosphate + Adenosyl cobinamide (R07302, EC 6.3.1.10). Catalysed by adenosylcobinamide-phosphate synthase: MKAN_03275.
(4) Adenosyl cobinamide => Adenosyl cobinamide phosphate. Adenosyl cobinamide + ATP <=> Adenosyl cobinamide phosphate + ADP (R05221, EC 2.7.1.156). Catalysed by adenosylcobinamide kinase / adenosylcobinamide-phosphate guanylyltransferase: MKAN_02945, MKAN_20435. Alternatively: Adenosyl cobinamide + GTP <=> Adenosyl cobinamide phosphate + GDP (R06558, EC 2.7.1.156). Catalysed by adenosylcobinamide kinase / adenosylcobinamide-phosphate guanylyltransferase: MKAN_02945, MKAN_20435.
  Alternative to steps 3-4: Adenosyl cobyrinate hexaamide => Adenosyl cobinamide phosphate. Adenosyl cobyrinate hexaamide + D-1-Aminopropan-2-ol O-phosphate + ATP <=> Adenosyl cobinamide phosphate + ADP + Orthophosphate (R06529, EC 6.3.1.10). Catalysed by adenosylcobinamide-phosphate synthase: MKAN_03275.
(5) Adenosyl cobinamide phosphate => Adenosine-GDP-cobinamide. Adenosyl cobinamide phosphate + GTP <=> Adenosine-GDP-cobinamide + Diphosphate (R05222, EC 2.7.7.62). Catalysed by adenosylcobinamide kinase / adenosylcobinamide-phosphate guanylyltransferase: MKAN_02945, MKAN_20435.
(6) New starting compound: Dimethylbenzimidazole => N1-(5-Phospho-alpha-D-ribosyl)-5,6-dimethylbenzimidazole. Nicotinate D-ribonucleotide + Dimethylbenzimidazole <=> Nicotinate + N1-(5-Phospho-alpha-D-ribosyl)-5,6-dimethylbenzimidazole + H+ (R04148, EC 2.4.2.21). Catalysed by nicotinate-nucleotide--dimethylbenzimidazole phosphoribosyltransferase: MKAN_02950.
(7) N1-(5-Phospho-alpha-D-ribosyl)-5,6-dimethylbenzimidazole => alpha-Ribazole. N1-(5-Phospho-alpha-D-ribosyl)-5,6-dimethylbenzimidazole + H2O <=> alpha-Ribazole + Orthophosphate (R04594, EC 3.1.3.73). Catalysed by ribonuclease H / adenosylcobalamin/alpha-ribazole phosphatase: MKAN_03240.
(8) Adenosine-GDP-cobinamide + alpha-Ribazole => Cobamide coenzyme. Cobamide coenzyme + GMP <=> Adenosine-GDP-cobinamide + alpha-Ribazole (R05223, EC 2.7.8.26). Catalysed by adenosylcobinamide-GDP ribazoletransferase: MKAN_02955.

Reaction sequence 2
(1) L-Glutamyl-tRNA(Glu) => (S)-4-Amino-5-oxopentanoate. L-Glutamyl-tRNA(Glu) + NADPH + H+ <=> (S)-4-Amino-5-oxopentanoate + tRNA(Glu) + NADP+ (R04109, EC 1.2.1.70). Catalysed by glutamyl-tRNA reductase: MKAN_18485.
(2) (S)-4-Amino-5-oxopentanoate => 5-Aminolevulinate. 5-Aminolevulinate <=> (S)-4-Amino-5-oxopentanoate (R02272, EC 5.4.3.8). Catalysed by glutamate-1-semialdehyde 2,1-aminomutase: MKAN_18655.
(3) 5-Aminolevulinate => Porphobilinogen. 2 5-Aminolevulinate <=> Porphobilinogen + 2 H2O (R00036, EC 4.2.1.24). Catalysed by porphobilinogen synthase: MKAN_18500.
(4) Porphobilinogen => Hydroxymethylbilane. 4 Porphobilinogen + H2O <=> Hydroxymethylbilane + 4 Ammonia (R00084, EC 2.5.1.61). Catalysed by hydroxymethylbilane synthase: MKAN_18490.
(5) Hydroxymethylbilane => Uroporphyrinogen III. Hydroxymethylbilane <=> Uroporphyrinogen III + H2O (R03165, EC 4.2.1.75). Catalysed by uroporphyrinogen-III synthase: MKAN_16850; uroporphyrinogen III methyltransferase / synthase: MKAN_18495.
(6) Uroporphyrinogen III => Coproporphyrinogen III. Uroporphyrinogen III <=> Coproporphyrinogen III + 4 CO2 (R03197, EC 4.1.1.37). Catalysed by uroporphyrinogen decarboxylase: MKAN_25520.
(7) Coproporphyrinogen III => Coproporphyrin III. Coproporphyrinogen III + 3 Oxygen <=> Coproporphyrin III + 3 Hydrogen peroxide (R04178, EC 1.3.3.15). Catalysed by protoporphyrinogen/coproporphyrinogen III oxidase: MKAN_22950, MKAN_25525.
(8) Coproporphyrin III => Fe-coproporphyrin III. Fe-coproporphyrin III + 2 H+ <=> Coproporphyrin III + Fe2+ (R11329, EC 4.99.1.9). Catalysed by protoporphyrin/coproporphyrin ferrochelatase: MKAN_27245.
(9) Fe-coproporphyrin III => Heme. Fe-coproporphyrin III + 2 Hydrogen peroxide <=> Heme + 2 CO2 + 4 H2O (R11522, EC 1.3.98.5). Catalysed by hydrogen peroxide-dependent heme synthase: MKAN_25530.

Reaction sequence 3
(1) L-Glutamyl-tRNA(Glu) => (S)-4-Amino-5-oxopentanoate. Reaction R04109 (MKAN_18485), as in step 1 of reaction sequence 2.
(2) (S)-4-Amino-5-oxopentanoate => 5-Aminolevulinate. Reaction R02272 (MKAN_18655), as in step 2 of reaction sequence 2.
(3) 5-Aminolevulinate => Porphobilinogen. Reaction R00036 (MKAN_18500), as in step 3 of reaction sequence 2.
(4) Porphobilinogen => Hydroxymethylbilane. Reaction R00084 (MKAN_18490), as in step 4 of reaction sequence 2.
(5) Hydroxymethylbilane => Uroporphyrinogen III. Reaction R03165 (MKAN_16850, MKAN_18495), as in step 5 of reaction sequence 2.
(6) Uroporphyrinogen III => Precorrin 2. 2 S-Adenosyl-L-methionine + Uroporphyrinogen III <=> 2 S-Adenosyl-L-homocysteine + Precorrin 2 (R03194, EC 2.1.1.107). Catalysed by uroporphyrin-III C-methyltransferase / precorrin-2 dehydrogenase / sirohydrochlorin ferrochelatase: MKAN_24760; uroporphyrinogen III methyltransferase / synthase: MKAN_18495.
(7) Precorrin 2 => Sirohydrochlorin. Precorrin 2 + NAD+ <=> Sirohydrochlorin + NADH + H+ (R03947, EC 1.3.1.76). Catalysed by uroporphyrin-III C-methyltransferase / precorrin-2 dehydrogenase / sirohydrochlorin ferrochelatase: MKAN_24760.
(8) Sirohydrochlorin => Siroheme. Siroheme + 2 H+ <=> Fe2+ + Sirohydrochlorin (R02864, EC 4.99.1.4). Catalysed by uroporphyrin-III C-methyltransferase / precorrin-2 dehydrogenase / sirohydrochlorin ferrochelatase: MKAN_24760.

Reaction sequence 4
(1) Uroporphyrinogen III => Precorrin 2. Reaction R03194 (MKAN_24760, MKAN_18495), as in step 6 of reaction sequence 3.
(2) Precorrin 2 => Precorrin 3A. S-Adenosyl-L-methionine + Precorrin 2 <=> S-Adenosyl-L-homocysteine + Precorrin 3A + H+ (R03948, EC 2.1.1.130). Catalysed by precorrin-2 C20-methyltransferase / precorrin-3B C17-methyltransferase: MKAN_01830.
(3) Precorrin 3A => Precorrin 3B. Precorrin 3A + Oxygen + NADH + H+ <=> Precorrin 3B + NAD+ + H2O (R05217, EC 1.14.13.83). Catalysed by precorrin-3B synthase: MKAN_01820.
(4) Precorrin 3B => Precorrin 4. S-Adenosyl-L-methionine + Precorrin 3B <=> S-Adenosyl-L-homocysteine + Precorrin 4 (R05180, EC 2.1.1.131). Catalysed by precorrin-2 C20-methyltransferase / precorrin-3B C17-methyltransferase: MKAN_01830.
(5) Precorrin 4 => Precorrin 5. S-Adenosyl-L-methionine + Precorrin 4 <=> S-Adenosyl-L-homocysteine + Precorrin 5 (R05181, EC 2.1.1.133). Catalysed by precorrin-4/cobalt-precorrin-4 C11-methyltransferase: MKAN_01860.
(6) Precorrin 5 => Precorrin 6X. Precorrin 6X + Acetate + S-Adenosyl-L-homocysteine <=> Precorrin 5 + S-Adenosyl-L-methionine + H2O (R05219, EC 2.1.1.152). Catalysed by precorrin-6A synthase: MKAN_09045.
(7) Precorrin 6X => Precorrin 6Y. Precorrin 6Y + NADP+ <=> Precorrin 6X + NADPH + H+ (R05150, EC 1.3.1.54). Catalysed by precorrin-6A/cobalt-precorrin-6A reductase: MKAN_01855.
(8) Precorrin 6Y => Precorrin 8X. 2 S-Adenosyl-L-methionine + Precorrin 6Y <=> 2 S-Adenosyl-L-homocysteine + Precorrin 8X + CO2 (R05149, EC 2.1.1.132). Catalysed by precorrin-6B C5,15-methyltransferase / cobalt-precorrin-6B C5,C15-methyltransferase: MKAN_01865.
(9) Precorrin 8X <=> Hydrogenobyrinate (R05177, EC 5.4.99.61). Catalysed by precorrin-8X/cobalt-precorrin-8 methylmutase: MKAN_01825.
(10) Hydrogenobyrinate => Hydrogenobyrinate a,c diamide. Hydrogenobyrinate + 2 L-Glutamine + 2 ATP + 2 H2O <=> Hydrogenobyrinate a,c diamide + 2 Orthophosphate + 2 L-Glutamate + 2 ADP (R05224, EC 6.3.5.9). Catalysed by cobyrinic acid a,c-diamide synthase: MKAN_24755.
(11) Hydrogenobyrinate a,c diamide => Cob(II)yrinate a,c diamide. Hydrogenobyrinate a,c diamide + Cobalt ion + ATP + H2O <=> Cob(II)yrinate a,c diamide + Orthophosphate + ADP + H+ (R05227, EC 6.6.1.2). Catalysed by cobaltochelatase CobN: cobN (MKAN_01805).

Reaction sequence 5 (genes listed for only part of it)
(1) L-Glutamate => L-Glutamyl-tRNA(Glu). tRNA(Glu) + L-Glutamate + ATP <=> L-Glutamyl-tRNA(Glu) + Diphosphate + AMP (R05578, EC 6.1.1.17). Catalysed by glutamyl-tRNA synthetase: MKAN_23595.
(2) L-Glutamyl-tRNA(Glu) => (S)-4-Amino-5-oxopentanoate. Reaction R04109 (MKAN_18485), as in step 1 of reaction sequence 2.
(3) (S)-4-Amino-5-oxopentanoate => 5-Aminolevulinate. Reaction R02272 (MKAN_18655), as in step 2 of reaction sequence 2.
(4) 5-Aminolevulinate => Porphobilinogen. Reaction R00036 (MKAN_18500), as in step 3 of reaction sequence 2.
(5) Porphobilinogen => Hydroxymethylbilane. Reaction R00084 (MKAN_18490), as in step 4 of reaction sequence 2.
(6) Hydroxymethylbilane => Uroporphyrinogen III. Reaction R03165 (MKAN_16850, MKAN_18495), as in step 5 of reaction sequence 2.
(7) Uroporphyrinogen III => Coproporphyrinogen III. Reaction R03197 (MKAN_25520), as in step 6 of reaction sequence 2.
(8) Coproporphyrinogen III => Protoporphyrinogen IX. Reaction R03220 or R06895.
(9) Protoporphyrinogen IX => Protoporphyrin. Protoporphyrinogen IX + 3 Oxygen <=> Protoporphyrin + 3 Hydrogen peroxide (R03222, EC 1.3.3.4). Catalysed by protoporphyrinogen/coproporphyrinogen III oxidase: MKAN_22950, MKAN_25525.
(10) Protoporphyrin => Heme. Protoporphyrin + Fe2+ <=> Heme + 2 H+ (R00310, EC 4.98.1.1). Catalysed by protoporphyrin/coproporphyrin ferrochelatase: MKAN_27245.

Further reactions
  Cobalt-sirohydrochlorin => Cobalt-factor III. Cobalt-sirohydrochlorin + S-Adenosyl-L-methionine <=> Cobalt-factor III + S-Adenosyl-L-homocysteine (R05808, EC 2.1.1.151). Catalysed by precorrin-2 C20-methyltransferase / precorrin-3B C17-methyltransferase: MKAN_01830.
  Cobalt-precorrin 4 => Cobalt-precorrin 5A. Cobalt-precorrin 4 + S-Adenosyl-L-methionine <=> Cobalt-precorrin 5A + S-Adenosyl-L-homocysteine (R05810, EC 2.1.1.271). Catalysed by precorrin-4/cobalt-precorrin-4 C11-methyltransferase: MKAN_01860.
  Cobalt-precorrin 6 => Cobalt-dihydro-precorrin 6. Cobalt-precorrin 6 + NADH + H+ <=> Cobalt-dihydro-precorrin 6 + NAD+ (R05812, EC 1.3.1.106). Catalysed by precorrin-6A/cobalt-precorrin-6A reductase: MKAN_01855.
  Cobalt-dihydro-precorrin 6 => Cobalt-precorrin 7. Cobalt-dihydro-precorrin 6 + S-Adenosyl-L-methionine <=> Cobalt-precorrin 7 + S-Adenosyl-L-homocysteine + CO2 (R07774, EC 2.1.1.196). Catalysed by precorrin-6B C5,15-methyltransferase / cobalt-precorrin-6B C5,C15-methyltransferase: MKAN_01865.
  Cobalt-precorrin 7 => Cobalt-precorrin 8. Cobalt-precorrin 7 + S-Adenosyl-L-methionine <=> Cobalt-precorrin 8 + S-Adenosyl-L-homocysteine (R07775, EC 2.1.1.289). Catalysed by precorrin-6B C5,15-methyltransferase / cobalt-precorrin-6B C5,C15-methyltransferase: MKAN_01865.
  Cobalt-precorrin 8 <=> Cobyrinate (R05814, EC 5.4.99.60). Catalysed by precorrin-8X/cobalt-precorrin-8 methylmutase: MKAN_01825.
  Cobyrinate => Cob(II)yrinate a,c diamide. Cobyrinate + 2 L-Glutamine + 2 ATP + 2 H2O <=> Cob(II)yrinate a,c diamide + 2 L-Glutamate + 2 ADP + 2 Orthophosphate (R05815, EC 6.3.5.11). Catalysed by cobyrinic acid a,c-diamide synthase: MKAN_24755.
  Cob(I)yrinate a,c diamide => Adenosyl cobyrinate a,c diamide. Cob(I)yrinate a,c diamide + ATP <=> Adenosyl cobyrinate a,c diamide + Triphosphate (R05220, EC 2.5.1.17). Catalysed by cob(I)alamin adenosyltransferase: MKAN_06320; cob(I)alamin adenosyltransferase: MKAN_24750.
  Uroporphyrinogen I => Coproporphyrinogen I. Uroporphyrinogen I <=> Coproporphyrinogen I + 4 CO2 (R04972, EC 4.1.1.37). Catalysed by uroporphyrinogen decarboxylase: MKAN_25520.
  Protoporphyrin => Magnesium protoporphyrin. ATP + Protoporphyrin + Magnesium cation + H2O <=> ADP + Orthophosphate + Magnesium protoporphyrin + 2 H+ (R03877, EC 6.6.1.1). Catalysed by magnesium chelatase subunit D: MKAN_24745; magnesium chelatase subunit I: MKAN_08945.
  Fe2+ => Fe3+. Oxygen + 4 Fe2+ + 4 H+ <=> 4 Fe3+ + 2 H2O (R00078, EC 1.16.3.1). Catalysed by bacterioferritin: MKAN_00675; bacterioferritin B: MKAN_14345; multicopper oxidase: MKAN_10185.
  Heme => Heme O. Heme + H2O + trans,trans-Farnesyl diphosphate <=> Heme O + Diphosphate (R07411, EC 2.5.1.141). Catalysed by heme o synthase: MKAN_27025.
  Heme O => Heme A. Heme O + H2O + 2 Acceptor <=> Heme A + 2 Reduced acceptor (R07412, EC 1.17.99.9). Catalysed by heme a synthase: MKAN_27080.
  Cob(I)alamin => Cobamide coenzyme. ATP + Cob(I)alamin <=> Triphosphate + Cobamide coenzyme (R01492, EC 2.5.1.17). Catalysed by cob(I)alamin adenosyltransferase: MKAN_06320; cob(I)alamin adenosyltransferase: MKAN_24750.
  Cobinamide => Adenosyl cobinamide. ATP + Cobinamide <=> Triphosphate + Adenosyl cobinamide (R07268, EC 2.5.1.17). Catalysed by cob(I)alamin adenosyltransferase: MKAN_06320; cob(I)alamin adenosyltransferase: MKAN_24750.

This pathway is Porphyrin metabolism - Mycobacterium kansasii ATCC 12478.
KEGG pathway mkn00860
Class: Metabolism > Metabolism of cofactors and vitamins

Modules complete in this genome
  Cobalamin biosynthesis, cobyrinate a,c-diamide => cobalamin (M00122)
  Siroheme biosynthesis, glutamyl-tRNA => siroheme (M00846)
  Heme biosynthesis, bacteria, glutamyl-tRNA => coproporphyrin III => heme (M00926)
